AA13G00049 targets
Aethionema arabicum, PlantRegMap

Method: promoter motif matches that lie in conserved elements or pass the FunTFBS conservation filter

Targets with a functional binding site (FunTFBS) (26):
AA38G00111, AA102G00056, AA40G00208, AA27G00207, AA60G00108, AA61G00056, AA39G00114, AA54G00229, AA10G00196, AA3G00046, AA31G00314, AA93G00231, AA44G00141, AA4G00249, AA9G00011, AA102G00009, AA32G00281, AA26G00073, AA12G00135, AA39G00683, AA4G00079, AA17G00021, AA90G00025, AA102G00294, AA53G01152,
AA32G00408

Targets with a motif in a conserved element (141):
AA100G00002, AA103G00010, AA109G00028, AA10G00006, AA10G00135, AA10G00417, AA10G00444, AA10G00453, AA112G00005, AA123G00056, AA124G00017, AA12G00050, AA12G00083, AA12G00219, AA131G00056, AA132G00003, AA13G00098, AA149G00001, AA14G00055, AA15G00083, AA15G00159, AA163G00006, AA17G00049, AA17G00142, AA18G00202,
AA18G00230, AA19G00125, AA19G00253, AA19G00322, AA21G00020, AA21G00114, AA21G00284, AA21G00390, AA21G00458, AA232G00006, AA26G00066, AA26G00370, AA26G00373, AA26G00482, AA26G00735, AA26G00762, AA27G00062, AA2G00206, AA30G00065, AA30G00079, AA30G00337, AA31G00022, AA31G00026, AA31G00053, AA31G00066,
AA31G00157, AA31G00472, AA31G00760, AA31G00847, AA31G00865, AA32G00033, AA32G00289, AA32G00326, AA32G00327, AA32G00331, AA32G00441, AA32G00526, AA32G00585, AA32G00717, AA32G00885, AA32G00907, AA32G01030, AA32G01129, AA32G01226, AA338G00002, AA33G00136, AA33G00137, AA33G00259, AA33G00352, AA36G00051,
AA37G00029, AA37G00108, AA37G00171, AA38G00011, AA38G00105, AA39G00021, AA39G00457, AA39G00575, AA39G00610, AA39G00811, AA3G00084, AA3G00085, AA3G00251, AA40G00469, AA40G00575, AA40G00614, AA43G00087, AA43G00088, AA44G00289, AA44G00608, AA44G00716, AA46G00061, AA46G00106, AA47G00012, AA49G00045,
AA4G00076, AA4G00119, AA4G00284, AA4G00338, AA4G00339, AA53G00817, AA53G00887, AA53G01029, AA53G01034, AA53G01044, AA53G01106, AA53G01429, AA54G00088, AA54G00198, AA579G00001, AA57G00089, AA5G00132, AA5G00193, AA61G00386, AA61G00514, AA62G00067, AA62G00072, AA65G00056, AA65G00104, AA65G00212,
AA6G00042, AA6G00274, AA6G00275, AA78G00048, AA87G00025, AA87G00135, AA87G00136, AA87G00156, AA87G00254, AA8G00066, AA8G00202, AA93G00149, AA93G00150, AA93G00210, AA96G00023, AA9G00071
